Organism: Duganella aquatilis. Proteins placed by automatic annotation (unreviewed entries).

Sub-pathway: protein N(6)-(lipoyl)lysine from octanoyl-[acyl-carrier-protein]
Step 1 of 2: lipoyl(octanoyl) transferase (EC 2.3.1.181). Genes: lipB (GJ698_09455, A0A844D024)
  octanoyl-[ACP] + L-lysyl-[protein] = N(6)-octanoyl-L-lysyl-[protein] + holo-[ACP] + H(+) [RHEA:17665]
Step 2 of 2: lipoyl synthase (EC 2.8.1.8). Genes: lipA (GJ698_09460, A0A844D6P0)
  [[Fe-S] cluster scaffold protein carrying a second [4Fe-4S](2+) cluster] + N(6)-octanoyl-L-lysyl-[protein] + 2 oxidized [2Fe-2S]-[ferredoxin] + 2 S-adenosyl-L-methionine + 4 H(+) = [[Fe-S] cluster scaffold protein] + N(6)-[(R)-dihydrolipoyl]-L-lysyl-[protein] + 4 Fe(3+) + 2 hydrogen sulfide + 2 5'-deoxyadenosine + 2 L-methionine + 2 reduced [2Fe-2S]-[ferredoxin] [RHEA:16585]

Pathway: protein lipoylation via endogenous pathway (protein modification) in Duganella aquatilis.
